MapMan bin: Carbohydrate metabolism > nucleotide sugar biosynthesis > UDP-L-arabinose biosynthesis > salvage biosynthesis
Species: Sorghum bicolor
Database: MapMan bin assignment (PLAZA 5.0)
Identifier: 3.13.7.2
Parent bin: Carbohydrate metabolism > nucleotide sugar biosynthesis > UDP-L-arabinose biosynthesis
Child terms with annotated genes: Carbohydrate metabolism > nucleotide sugar biosynthesis > UDP-L-arabinose biosynthesis > salvage biosynthesis > L-arabinose kinase (2)

Carbohydrate metabolism > nucleotide sugar biosynthesis > UDP-L-arabinose biosynthesis > salvage biosynthesis > L-arabinose kinase (2):
- LOC8063838 (L-arabinokinase)
- LOC8069954 (L-arabinokinase)
